MapMan bin: Coenzyme metabolism > iron-sulfur cluster assembly machinery > plastidial SUF system > assembly phase > SUF-SE sulfur transfer complex > cysteine desulfurase activator component SUF-E2/3
Species: Zostera marina
Database: MapMan bin assignment (PLAZA 5.0)
Identifier: 7.11.1.1.2.3
Parent bin: Coenzyme metabolism > iron-sulfur cluster assembly machinery > plastidial SUF system > assembly phase > SUF-SE sulfur transfer complex

Genes assigned to this bin (1):
- Zosma05g08310
